(R)-pantothenate biosynthesis in Arthrobacter subterraneus

Class: Cofactor biosynthesis. Proteins placed by automatic annotation (unreviewed entries).

Sub-pathway: (R)-pantoate from 3-methyl-2-oxobutanoate
Step 1 of 2: 3-methyl-2-oxobutanoate hydroxymethyltransferase (EC 2.1.2.11). Genes: panB (SAMN04488693_10944, A0A1G8JLK7)
  (6R)-5,10-methylene-5,6,7,8-tetrahydrofolate + 3-methyl-2-oxobutanoate + H2O = 2-dehydropantoate + (6S)-5,6,7,8-tetrahydrofolate [RHEA:11824]

Sub-pathway: beta-alanine from L-aspartate
Step 1 of 1: aspartate 1-decarboxylase (EC 4.1.1.11). Genes: panD (SAMN04488693_101593, A0A1G8DGT8)
  L-aspartate + H(+) = beta-alanine + CO2 [RHEA:19497]

Sub-pathway: (R)-pantothenate from (R)-pantoate and beta-alanine
Step 1 of 1: pantoate--beta-alanine ligase (AMP-forming) (EC 6.3.2.1). Genes: panC (SAMN04488693_10729, A0A1G8II12)
  (R)-pantoate + beta-alanine + ATP = (R)-pantothenate + AMP + diphosphate + H(+) [RHEA:10912]
